Phospholipid metabolism in Phytoactinopolyspora halotolerans

Class: Lipid metabolism. Proteins placed by automatic annotation (unreviewed entries).

Other members. Genes: G1H10_07790 (A0A6L9S4P5), G1H10_27980 (A0A6L9SFW4)
